Pyridoxine 5'-phosphate biosynthesis in Zophobihabitans entericus

Class: Cofactor biosynthesis. Proteins placed by automatic annotation (unreviewed entries).

Sub-pathway: pyridoxine 5'-phosphate from D-erythrose 4-phosphate
Step 3 of 5: phosphoserine transaminase (EC 2.6.1.52). Genes: serC (IPMB12_08180, A0A6G9ICU0)
  4-(phosphooxy)-L-threonine + 2-oxoglutarate = (R)-3-hydroxy-2-oxo-4-phosphooxybutanoate + L-glutamate [RHEA:16573]
  O-phospho-L-serine + 2-oxoglutarate = 3-phosphooxypyruvate + L-glutamate [RHEA:14329]
